Organism: Halothiobacillus neapolitanus c2. Proteins placed by automatic annotation (unreviewed entries).

Sub-pathway: IMP from 5-formamido-1-(5-phospho-D-ribosyl)imidazole-4-carboxamide
Step 1 of 1: IMP cyclohydrolase (EC 3.5.4.10); phosphoribosylaminoimidazolecarboxamide formyltransferase (EC 2.1.2.3). Genes: purH (Hneap_0052, D0KVZ1)
  IMP + H2O = 5-formamido-1-(5-phospho-D-ribosyl)imidazole-4-carboxamide [RHEA:18445]
  (6R)-10-formyltetrahydrofolate + 5-amino-1-(5-phospho-beta-D-ribosyl)imidazole-4-carboxamide = 5-formamido-1-(5-phospho-D-ribosyl)imidazole-4-carboxamide + (6S)-5,6,7,8-tetrahydrofolate [RHEA:22192]

Sub-pathway: N(1)-(5-phospho-D-ribosyl)glycinamide from 5-phospho-alpha-D-ribose 1-diphosphate
Step 1 of 2: amidophosphoribosyltransferase (EC 2.4.2.14). Genes: purF (Hneap_1153, D0KZW6)
  5-phospho-beta-D-ribosylamine + L-glutamate + diphosphate = 5-phospho-alpha-D-ribose 1-diphosphate + L-glutamine + H2O [RHEA:14905]
Step 2 of 2: phosphoribosylamine--glycine ligase (EC 6.3.4.13). Genes: purD (Hneap_2342, D0KX32)
  5-phospho-beta-D-ribosylamine + glycine + ATP = N(1)-(5-phospho-beta-D-ribosyl)glycinamide + ADP + phosphate + H(+) [RHEA:17453]

Sub-pathway: N(2)-formyl-N(1)-(5-phospho-D-ribosyl)glycinamide from N(1)-(5-phospho-D-ribosyl)glycinamide (10-formyl THF route)
Step 1 of 1: phosphoribosylglycinamide formyltransferase 1 (EC 2.1.2.2). Genes: purN (Hneap_1284, D0L097)
  N(1)-(5-phospho-beta-D-ribosyl)glycinamide + (6R)-10-formyltetrahydrofolate = N(2)-formyl-N(1)-(5-phospho-beta-D-ribosyl)glycinamide + (6S)-5,6,7,8-tetrahydrofolate + H(+) [RHEA:15053]

Sub-pathway: N(2)-formyl-N(1)-(5-phospho-D-ribosyl)glycinamide from N(1)-(5-phospho-D-ribosyl)glycinamide (formate route)
Step 1 of 1: phosphoribosylglycinamide formyltransferase 2 (EC 6.3.1.21). Genes: purT (Hneap_1929, D0L228)
  N(1)-(5-phospho-beta-D-ribosyl)glycinamide + formate + ATP = N(2)-formyl-N(1)-(5-phospho-beta-D-ribosyl)glycinamide + ADP + phosphate + H(+) [RHEA:24829]

Sub-pathway: 5-amino-1-(5-phospho-D-ribosyl)imidazole from N(2)-formyl-N(1)-(5-phospho-D-ribosyl)glycinamide
Step 1 of 2: phosphoribosylformylglycinamidine synthase (EC 6.3.5.3). Genes: purL (Hneap_1539, D0L0Z6)
  N(2)-formyl-N(1)-(5-phospho-beta-D-ribosyl)glycinamide + L-glutamine + ATP + H2O = 2-formamido-N(1)-(5-O-phospho-beta-D-ribosyl)acetamidine + L-glutamate + ADP + phosphate + H(+) [RHEA:17129]
Step 2 of 2: phosphoribosylformylglycinamidine cyclo-ligase (EC 6.3.3.1). Genes: purM (Hneap_1283, D0L096)
  2-formamido-N(1)-(5-O-phospho-beta-D-ribosyl)acetamidine + ATP = 5-amino-1-(5-phospho-beta-D-ribosyl)imidazole + ADP + phosphate + H(+) [RHEA:23032]

Sub-pathway: 5-amino-1-(5-phospho-D-ribosyl)imidazole-4-carboxylate from 5-amino-1-(5-phospho-D-ribosyl)imidazole (N5-CAIR route)
Step 1 of 2: 5-(carboxyamino)imidazole ribonucleotide synthase (EC 6.3.4.18). Genes: purK (Hneap_0259, D0KXA8)
  5-amino-1-(5-phospho-beta-D-ribosyl)imidazole + hydrogencarbonate + ATP = 5-carboxyamino-1-(5-phospho-D-ribosyl)imidazole + ADP + phosphate + 2 H(+) [RHEA:19317]
Step 2 of 2: 5-(carboxyamino)imidazole ribonucleotide mutase (EC 5.4.99.18). Genes: purE (Hneap_0260, D0KXA9)
  5-carboxyamino-1-(5-phospho-D-ribosyl)imidazole + H(+) = 5-amino-1-(5-phospho-D-ribosyl)imidazole-4-carboxylate [RHEA:13193]

Sub-pathway: 5-amino-1-(5-phospho-D-ribosyl)imidazole-4-carboxamide from 5-amino-1-(5-phospho-D-ribosyl)imidazole-4-carboxylate
Step 1 of 2: phosphoribosylaminoimidazolesuccinocarboxamide synthase (EC 6.3.2.6). Genes: purC (Hneap_1886, D0L1Y5)
  5-amino-1-(5-phospho-D-ribosyl)imidazole-4-carboxylate + L-aspartate + ATP = (2S)-2-[5-amino-1-(5-phospho-beta-D-ribosyl)imidazole-4-carboxamido]succinate + ADP + phosphate + 2 H(+) [RHEA:22628]
Step 2 of 2: adenylosuccinate lyase (EC 4.3.2.2). Genes: Hneap_1032 (D0KZJ5)
  (2S)-2-[5-amino-1-(5-phospho-beta-D-ribosyl)imidazole-4-carboxamido]succinate = 5-amino-1-(5-phospho-beta-D-ribosyl)imidazole-4-carboxamide + fumarate [RHEA:23920]
  N(6)-(1,2-dicarboxyethyl)-AMP = fumarate + AMP [RHEA:16853]

Pathway: IMP biosynthesis via de novo pathway (purine metabolism) in Halothiobacillus neapolitanus c2.
